L-proline biosynthesis in Kushneria avicenniae

Class: Amino-acid biosynthesis. Proteins placed by automatic annotation (unreviewed entries).

Sub-pathway: L-glutamate 5-semialdehyde from L-glutamate
Step 1 of 2: glutamate 5-kinase (EC 2.7.2.11). Genes: proB (SAMN05421848_2708, A0A1I1LUA3)
  L-glutamate + ATP = L-glutamyl 5-phosphate + ADP [RHEA:14877]
Step 2 of 2: glutamate-5-semialdehyde dehydrogenase (EC 1.2.1.41). Genes: proA (SAMN05421848_0362, A0A1I1G1M5)
  L-glutamate 5-semialdehyde + phosphate + NADP(+) = L-glutamyl 5-phosphate + NADPH + H(+) [RHEA:19541]

Sub-pathway: L-proline from L-glutamate 5-semialdehyde
Step 1 of 1: pyrroline-5-carboxylate reductase (EC 1.5.1.2). Genes: proC (SAMN05421848_3169, A0A1I1MWE0)
  L-proline + NAD(+) = (S)-1-pyrroline-5-carboxylate + NADH + 2 H(+) [RHEA:14105]
  L-proline + NADP(+) = (S)-1-pyrroline-5-carboxylate + NADPH + 2 H(+) [RHEA:14109]
